Organism: Calamus simplicifolius
Source: MapMan bin assignment (PLAZA 5.0)

Genes assigned to this bin (2):
- CALSI_Maker00008734
- CALSI_Maker00049343

MapMan bin: Multi-process regulation > Rop-GTPase regulatory system > GTPase interactive protein kinase (NCRK)
Identifier: 27.4.6
Parent bin: Multi-process regulation > Rop-GTPase regulatory system
